A KEGG organism pathway
Organism: Octadecabacter temperatus (Prokaryotes > Bacteria > Alphaproteobacteria > Octadecabacter)
Genes are placed on KEGG's reference pathway by orthology. The organism may not use every step.

Reaction sequence 1:
1) L-Glutamate => N-Acetyl-L-glutamate. Acetyl-CoA + L-Glutamate <=> CoA + N-Acetyl-L-glutamate (R00259, EC 2.3.1.1). Catalysed by glutamate N-acetyltransferase / amino-acid N-acetyltransferase: argJ (OSB_31620); N-acetylglutamate synthase: OSB_01350.
2) N-Acetyl-L-glutamate => N-Acetyl-L-glutamate 5-phosphate. ATP + N-Acetyl-L-glutamate <=> ADP + N-Acetyl-L-glutamate 5-phosphate (R02649, EC 2.7.2.8). Catalysed by acetylglutamate kinase: argB (OSB_03180).
3) N-Acetyl-L-glutamate 5-phosphate => N-Acetyl-L-glutamate 5-semialdehyde. N-Acetyl-L-glutamate 5-semialdehyde + Orthophosphate + NADP+ <=> N-Acetyl-L-glutamate 5-phosphate + NADPH + H+ (R03443, EC 1.2.1.38). Catalysed by N-acetyl-gamma-glutamyl-phosphate reductase: argC (OSB_16760).
4) N-Acetyl-L-glutamate 5-semialdehyde => N-Acetylornithine. N-Acetylornithine + 2-Oxoglutarate <=> N-Acetyl-L-glutamate 5-semialdehyde + L-Glutamate (R02283, EC 2.6.1.11). Catalysed by acetylornithine/N-succinyldiaminopimelate aminotransferase: argD (OSB_23270).
5) N-Acetylornithine => L-Ornithine. N-Acetylornithine + H2O <=> Acetate + L-Ornithine (R00669, EC 3.5.1.16). Catalysed by acetylornithine deacetylase: argE_1 (OSB_11590), argE_2 (OSB_15660), argE_3 (OSB_17090). Alternatively: N-Acetylornithine + L-Glutamate <=> L-Ornithine + N-Acetyl-L-glutamate (R02282, EC 2.3.1.35). Catalysed by glutamate N-acetyltransferase / amino-acid N-acetyltransferase: argJ.

Reaction sequence 2:
1) Carbamoyl phosphate + L-Ornithine => L-Citrulline. Carbamoyl phosphate + L-Ornithine <=> Orthophosphate + L-Citrulline (R01398, EC 2.1.3.3). Catalysed by ornithine carbamoyltransferase: argF (OSB_23260).
2) L-Citrulline + L-Aspartate => N-(L-Arginino)succinate. ATP + L-Citrulline + L-Aspartate <=> AMP + Diphosphate + N-(L-Arginino)succinate (R01954, EC 6.3.4.5). Catalysed by argininosuccinate synthase: argG (OSB_31940).
3) N-(L-Arginino)succinate => L-Arginine + Fumarate. N-(L-Arginino)succinate <=> Fumarate + L-Arginine (R01086, EC 4.3.2.1). Catalysed by argininosuccinate lyase: argH1 (OSB_28920).

Reaction sequence 3 (genes listed for only part of it):
1) Ammonia => L-Glutamine. ATP + L-Glutamate + Ammonia <=> ADP + Orthophosphate + L-Glutamine (R00253, EC 6.3.1.2). Catalysed by glutamine synthetase: glnA_1 (OSB_05630), puuA_1 (OSB_10160), puuA_2 (OSB_10180), glnA2 (OSB_15830), glnA_2 (OSB_19770).
2) L-Glutamine => Carbamoyl phosphate. 2 ATP + L-Glutamine + HCO3- + H2O <=> 2 ADP + Orthophosphate + L-Glutamate + Carbamoyl phosphate (R00575, EC 6.3.5.5). Catalysed by carbamoyl-phosphate synthase large subunit: carB (OSB_23720); carbamoyl-phosphate synthase small subunit: carA (OSB_21990).
3) Carbamoyl phosphate => L-Citrulline. Reaction R01398 (argF), as in step 1 of reaction sequence 2.
4) L-Citrulline => N-(L-Arginino)succinate. Reaction R01954 (argG), as in step 2 of reaction sequence 2.
5) N-(L-Arginino)succinate => L-Arginine. Reaction R01086 (argH1), as in step 3 of reaction sequence 2.
6) L-Arginine => CO2 + Ammonia. Reaction R13308. No gene is listed for this step.

Further reactions:
N-Acetyl-L-citrulline => L-Citrulline. N-Acetyl-L-citrulline + H2O <=> Acetate + L-Citrulline (R09107, EC 3.5.1.16). Catalysed by acetylornithine deacetylase: argE_1, argE_2, argE_3.
L-Arginine => L-Ornithine + Urea. L-Arginine + H2O <=> L-Ornithine + Urea (R00551, EC 3.5.3.1). Catalysed by arginase: arcA (OSB_15210).
L-Glutamate <=> Ammonia. L-Glutamate + NAD+ + H2O <=> 2-Oxoglutarate + Ammonia + NADH + H+ (R00243, EC 1.4.1.3). Catalysed by glutamate dehydrogenase (NAD(P)+): gdhA_1 (OSB_17930), gdhA_2 (OSB_22500).
L-Glutamate <=> Ammonia. L-Glutamate + NADP+ + H2O <=> 2-Oxoglutarate + Ammonia + NADPH + H+ (R00248, EC 1.4.1.3). Catalysed by glutamate dehydrogenase (NAD(P)+): gdhA_1, gdhA_2.
L-Glutamine => Ammonia. L-Glutamine + H2O <=> L-Glutamate + Ammonia (R00256, EC 3.5.1.2, 6.3.5.5). Catalysed by carbamoyl-phosphate synthase large subunit: carB; carbamoyl-phosphate synthase small subunit: carA; phosphoribosylformylglycinamidine synthase subunit PurQ / glutaminase: purQ (OSB_17710).
Urea => Ammonia + HCO3-. Urea + 2 H2O <=> HCO3- + 2 Ammonia (R13420, EC 3.5.1.5). Catalysed by urease subunit alpha: ureC1 (OSB_03770); urease subunit beta: ureB1 (OSB_03780); urease subunit gamma: ureA (OSB_03790).
2-Oxoglutarate => L-Glutamate. L-Aspartate + 2-Oxoglutarate <=> Oxaloacetate + L-Glutamate (R00355, EC 2.6.1.1). Catalysed by aspartate aminotransferase: OSB_09840; aspartate aminotransferase: tyrB (OSB_01530).

Name of this pathway: Arginine biosynthesis - Octadecabacter temperatus
KEGG pathway otm00220
Class: Metabolism > Amino acid metabolism

Modules complete in this genome:
Ornithine biosynthesis, glutamate => ornithine (M00028)
Arginine biosynthesis, ornithine => arginine (M00844)
